# Protein homeostasis > ubiquitin-proteasome system > ubiquitin-fold protein conjugation > RUB/NEDD8 conjugation (neddylation) > RUB ligase E3 activities

Organism: Chlamydomonas reinhardtii
Source: MapMan bin assignment (PLAZA 5.0)

Protein homeostasis > ubiquitin-proteasome system > ubiquitin-fold protein conjugation > RUB/NEDD8 conjugation (neddylation) > RUB ligase E3 activities > RUB ligase E3 protein (RBX1) (1):
- CHLRE_12g543450v5 (uncharacterized protein)

Protein homeostasis > ubiquitin-proteasome system > ubiquitin-fold protein conjugation > RUB/NEDD8 conjugation (neddylation) > RUB ligase E3 activities > RUB ligase E3 protein (DCN1) (2):
CHLRE_01g014850v5, CHLRE_12g487400v5

Identifier: 19.2.2.3.4
Parent bin: Protein homeostasis > ubiquitin-proteasome system > ubiquitin-fold protein conjugation > RUB/NEDD8 conjugation (neddylation)
Child terms with annotated genes: Protein homeostasis > ubiquitin-proteasome system > ubiquitin-fold protein conjugation > RUB/NEDD8 conjugation (neddylation) > RUB ligase E3 activities > RUB ligase E3 protein (RBX1) (1); Protein homeostasis > ubiquitin-proteasome system > ubiquitin-fold protein conjugation > RUB/NEDD8 conjugation (neddylation) > RUB ligase E3 activities > RUB ligase E3 protein (DCN1) (2)
